One subsystem of EMBL GEMs Sphingomonas mucosissima DSM 17494, a genome-scale metabolic model of Sphingomonas mucosissima DSM 17494: 28 reactions and 23 genes.
The model file names no subsystems; reactions are grouped by the subsystem or pathway that their identifiers have in BiGG, VMH, KEGG or MetaCyc, so a group may be only a fragment of its pathway.

reaction | equation | compartment | EC | gene rule | PMID
Acetylornithine transaminase | N2-Acetyl-L-ornithine + 2-Oxoglutarate <-> N-Acetyl-L-glutamate 5-semialdehyde + L-Glutamate | cytosol | 2.6.1.11 | WP_088332239.1 | -
N-acetyl-g-glutamyl-phosphate reductase | N-Acetyl-L-glutamate 5-semialdehyde + NADP+ + Phosphate <-> N-Acetyl-L-glutamyl 5-phosphate + H+ + NADPH | cytosol | 1.2.1.38 | WP_088334506.1 | -
N-acetylglutamate synthase | Acetyl-CoA + L-Glutamate -> N-Acetyl-L-glutamate + CoA + H+ | cytosol | 2.3.1.1 | WP_088333178.1 | -
Acetylglutamate kinase | N-Acetyl-L-glutamate + ATP -> N-Acetyl-L-glutamyl 5-phosphate + ADP | cytosol | 2.7.2.8 | WP_088333684.1 | -
Glutamate 5-kinase | ATP + L-Glutamate -> ADP + L-Glutamate 5-phosphate | cytosol | 2.7.2.11 | WP_088335174.1 | -
Glutamate-5-semialdehyde dehydrogenase | L-Glutamate 5-phosphate + H+ + NADPH -> L-Glutamate 5-semialdehyde + NADP+ + Phosphate | cytosol | 1.2.1.41 | WP_088334668.1 | -
L-glutamate 5-semialdehyde dehydratase (spontaneous) | L-Glutamate 5-semialdehyde -> 1-Pyrroline-5-carboxylate + H+ + H2O | cytosol | - | none (spontaneous) | -
1-pyrroline-5-carboxylate dehydrogenase | 1-Pyrroline-5-carboxylate + 2 H2O + NAD+ -> L-Glutamate + H+ + NADH | cytosol | 1.5.1.12 | WP_088333699.1 | -
Pyrroline-5-carboxylate reductase | 1-Pyrroline-5-carboxylate + 2 H+ + NADPH -> NADP+ + L-Proline | cytosol | 1.5.1.2 | WP_088334457.1 | -
Proline dehydrogenase | FAD + L-Proline -> 1-Pyrroline-5-carboxylate + FADH2 + H+ | cytosol | 1.5.99.8 | WP_088333699.1 | -
Pyrroline-5-carboxylate reductase(nadh) | 1-Pyrroline-5-carboxylate + 2 H+ + NADH -> NAD+ + L-Proline | cytosol | 1.5.99.8 | WP_088334457.1 | -
Aminopeptidase (pro-gly) | H2O + L-Prolinylglycine -> Glycine + L-Proline | cytosol | - | WP_088331605.1 or WP_088332569.1 or WP_088334180.1 | -
Carbamoyl-phosphate synthase (glutamine-hydrolysing) | 2 ATP + L-Glutamine + H2O + Bicarbonate -> 2 ADP + Carbamoyl phosphate + L-Glutamate + 2 H+ + Phosphate | cytosol | 6.3.5.5 | WP_088331485.1 or WP_088331489.1 or (WP_088331485.1 and WP_088331489.1) | -
Ornithine carbamoyltransferase | Carbamoyl phosphate + Ornithine <-> L-Citrulline + H+ + Phosphate | cytosol | 2.1.3.3 | WP_088332241.1 | -
Argininosuccinate synthase | L-Aspartate + ATP + L-Citrulline -> AMP + N(omega)-(L-Arginino)succinate + H+ + Diphosphate | cytosol | 6.3.4.5 | WP_088331645.1 | -
Argininosuccinate lyase | N(omega)-(L-Arginino)succinate <-> L-Arginine + Fumarate | cytosol | 4.3.2.1 | WP_088333677.1 | -
Arginine succinyltransferase | L-Arginine + Succinyl-CoA -> CoA + H+ + N2-Succinyl-L-arginine | cytosol | 2.3.1.109 | WP_088333369.1 | -
Succinylarginine dihydrolase | 2 H+ + 2 H2O + N2-Succinyl-L-arginine -> CO2 + 2 Ammonium + N2-Succinyl-L-ornithine | cytosol | 3.5.3.23 | WP_088332239.1 or WP_088333368.1 | -
Succinylornithine transaminase | 2-Oxoglutarate + N2-Succinyl-L-ornithine -> L-Glutamate + N2-Succinyl-L-glutamate 5-semialdehyde | cytosol | 2.6.1.81 | WP_088332239.1 or WP_088333368.1 | -
Succinylglutamic semialdehyde dehydrogenase | H2O + NAD+ + N2-Succinyl-L-glutamate 5-semialdehyde -> 2 H+ + NADH + N2-Succinyl-L-glutamate | cytosol | 1.2.1.71 | WP_088334929.1 | -
Succinylglutamate desuccinylase | H2O + N2-Succinyl-L-glutamate -> L-Glutamate + Succinate | cytosol | 3.5.1.96 | - | -
Ornithine Decarboxylase | H+ + Ornithine -> CO2 + Putrescine | cytosol | 4.1.1.17 | WP_088334785.1 | -
Putrescine Transaminase | 2-Oxoglutarate + Putrescine -> 4-Aminobutanal + L-Glutamate | cytosol | 2.6.1.82 | - | -
Aminobutyraldehyde dehydrogenase | 4-Aminobutanal + H2O + NAD+ -> 4-Aminobutanoate + 2 H+ + NADH | cytosol | 1.2.1.3 | WP_088333260.1 | -
4-aminobutyrate transaminase | 4-Aminobutanoate + 2-Oxoglutarate -> L-Glutamate + Succinic semialdehyde | cytosol | 2.6.1.19 | WP_088332239.1 | -
Succinate-semialdehyde dehydrogenase (NAD) | H2O + NAD+ + Succinic semialdehyde -> 2 H+ + NADH + Succinate | cytosol | 1.2.1.24 | WP_088333260.1 or WP_088333956.1 | -
Succinate-semialdehyde dehydrogenase (NADP) | H2O + NADP+ + Succinic semialdehyde -> 2 H+ + NADPH + Succinate | cytosol | 1.2.1.79 | WP_088331201.1 or WP_088333260.1 or WP_088333956.1 | -
Ornithine transaminase | 2-Oxoglutarate + Ornithine -> L-Glutamate + L-Glutamate 5-semialdehyde | cytosol | 2.6.1.13 | WP_088332239.1 | -

Subsystem: Arginine and proline metabolism